Organism: Rattus norvegicus (translated from human by orthology)

Regulation collected from pathway and interaction resources:
1. Kat5 activates [this gene product] [HINT, SPIKE; PMID 33961781, 35271311, 10096020]
2. Rnf2 inhibits [this gene product] [SPIKE; PMID 15386022, 17636032]
3. Rnf8 (E3 ubiquitin-protein ligase RNF8) activates [this gene product] [SPIKE; PMID 18001824, 19797077]
4. A6KGU5 inhibits [this gene product] [SPIKE; PMID 18992153]
5. A6KID6 inhibits [this gene product] [SPIKE; PMID 18675384]
6. Brcc3 (Lys-63-specific deubiquitinase BRCC36) inhibits [this gene product] [SPIKE; PMID 19202061]
7. Dzip3 inhibits (majority of sources) or activates [this gene product] [SIGNOR, SPIKE; PMID 18206970]
8. Ep300 activates [this gene product] [SPIKE; PMID 19056256]
9. Mysm1 activates (majority of sources) or inhibits [this gene product] [SPIKE; PMID 17707232]
10. Parp1 (Poly [ADP-ribose] polymerase 1) activates [this gene product] [SPIKE; PMID 1429884]
11. Ring1 (E3 ubiquitin-protein ligase RING1) inhibits [this gene product] [SPIKE; PMID 15386022]
12. Rps6ka5 inhibits [this gene product] [SPIKE; PMID 15010469]
13. Usp16 (Ubiquitin carboxyl-terminal hydrolase 16) activates [this gene product] [SPIKE; PMID 19615732]
14. Usp22 activates [this gene product] [SPIKE; PMID 18469533]
15. Usp3 activates (majority of sources) or inhibits [this gene product] [SPIKE; PMID 19342239]
16. Signalling regulators without a cited paper, each activates [this gene product]: A0A8I5ZY95 [Wang]
17. Myc (Myc proto-oncogene protein) induces transcription of [this gene product] [ExTRI, HTRI, HTRIdb, RegNetwork, TFactS, TRED, DoRothEA confidence A; PMID 11085504, 12695333, 18414489, 22055461]
18. A0A0G2JSI8 regulates transcription of [this gene product] [HTRIdb; PMID 20610535]
19. Foxp3 regulates transcription of [this gene product] [HTRIdb; PMID 20554955]
20. Sp1 (Transcription factor Sp1) induces transcription of [this gene product] [ENCODE-proximal, HTRI, HTRIdb, DoRothEA confidence D; PMID 7880446]
21. Transcription factors without a cited paper, each regulates transcription of [this gene product]: E2f4 [JASPAR, PAZAR, ReMap, RegNetwork, TRED, DoRothEA confidence C]
22. Binding partners, no direction known: [this gene product] [HINT, HPRD; PMID 11101893, 24311584, 26974126, 27358293, 30053102, 31186139, 35271311, 37536340, 37595555, 38052811]; Actr6 [HINT, IntAct; PMID 20473270, 33961781]; H4c2; Hist1h4m; H4c16 [BioGRID, HINT; PMID 22493515, 24311584, 27358293, 30053102, 31186139, 35271311, 38052811]; Incenp [HPRD, Lit-BM-17, SPIKE; PMID 12660166]; Znhit1 [HINT, IntAct; PMID 20473270, 33961781, 35271311]

Target: A0A8I6G659
Identifier: A0A8I6G659